Selenocysteinyl-tRNA(Sec) biosynthesis in Candidatus Thermokryptus mobilis

Class: Aminoacyl-tRNA biosynthesis. Proteins placed by automatic annotation (unreviewed entries).

Sub-pathway: L-seryl-tRNA(Sec) from L-serine and tRNA(Sec)
Step 1 of 1: serine--tRNA ligase (EC 6.1.1.11). Genes: serS (JGI1_01776, A0A0S4N9Z4)
  tRNA(Sec) + L-serine + ATP = L-seryl-tRNA(Sec) + AMP + diphosphate + H(+) [RHEA:42580]
  tRNA(Ser) + L-serine + ATP = L-seryl-tRNA(Ser) + AMP + diphosphate + H(+) [RHEA:12292]
